Migut.N02983 targets
Mimulus guttatus, PlantRegMap

Method: promoter scan with the factor's binding motif, no further support

Genes with the motif in their promoter (382):
Migut.N01668, Migut.C00527, Migut.K00502, Migut.B01735, Migut.D02316, Migut.D01131, Migut.F00852, Migut.J00264, Migut.A01205, Migut.L01616, Migut.C00177, Migut.J00831, Migut.D01273, Migut.C00616, Migut.E00080, Migut.J00755, Migut.D01645, Migut.N03242, Migut.E01417, Migut.M01325, Migut.E00873, Migut.F00999, Migut.N00663, Migut.N01085, Migut.A00798,
Migut.B00077, Migut.D01802, Migut.I00472, Migut.O00978, Migut.N01082, Migut.N02548, Migut.L00689, Migut.G00468, Migut.L01621, Migut.B01737, Migut.N00843, Migut.K00348, Migut.D00371, Migut.E00931, Migut.N01997, Migut.B00107, Migut.B01707, Migut.M00483, Migut.L00688, Migut.I00189, Migut.B00539, Migut.G01326, Migut.N00681, Migut.N00348, Migut.B00110,
Migut.M01703, Migut.N00608, Migut.N01367, Migut.N01323, Migut.K00537, Migut.D02424, Migut.G00423, Migut.C00886, Migut.F00108, Migut.B00294, Migut.C00381, Migut.E00217, Migut.M00983, Migut.L00959, Migut.D01436, Migut.G00888, Migut.K00730, Migut.D01834, Migut.L00111, Migut.H02275, Migut.M00253, Migut.E01728, Migut.C01044, Migut.N00260, Migut.D02342,
Migut.E00686, Migut.H01869, Migut.L01037, Migut.M00569, Migut.H01382, Migut.C00331, Migut.F00891, Migut.D00804, Migut.F00084, Migut.D00046, Migut.H00471, Migut.E00258, Migut.F01196, Migut.L00480, Migut.B00295, Migut.J00562, Migut.B01805, Migut.A00838, Migut.H00733, Migut.G00945, Migut.F00117, Migut.N02157, Migut.M01702, Migut.F01285, Migut.F01182,
Migut.M01998, Migut.O00538, Migut.M01837, Migut.D02177, Migut.N00926, Migut.L01707, Migut.B00521, Migut.N01137, Migut.K01067, Migut.B00090, Migut.B01508, Migut.N00599, Migut.D00908, Migut.H00339, Migut.G00463, Migut.N00195, Migut.M01230, Migut.I00998, Migut.D01557, Migut.E01560, Migut.F01466, Migut.B01119, Migut.B01066, Migut.D02437, Migut.N00555,
Migut.A00364, Migut.M00460, Migut.H00115, Migut.M01834, Migut.N02607, Migut.M00797, Migut.K01245, Migut.I00259, Migut.B01768, Migut.F00579, Migut.I00985, Migut.N00836, Migut.F02025, Migut.H00633, Migut.J00319, Migut.L01916, Migut.A01186, Migut.E01231, Migut.N01985, Migut.B00658, Migut.C00004, Migut.L00094, Migut.L01677, Migut.N00825, Migut.E00947,
Migut.H02013, Migut.D02366, Migut.N01792, Migut.E01271, Migut.D01529, Migut.O00033, Migut.A00911, Migut.J01305, Migut.N00895, Migut.A00504, Migut.L01335, Migut.N00587, Migut.I00230, Migut.L00554, Migut.L00335, Migut.M00017, Migut.C01057, Migut.K01291, Migut.I00537, Migut.B01005, Migut.B00761, Migut.N01352, Migut.D01902, Migut.N01002, Migut.F00771,
Migut.N01753, Migut.M01388, Migut.N00194, Migut.O00913, Migut.I00185, Migut.C00635, Migut.L01038, Migut.J01026, Migut.E00866, Migut.B00942, Migut.M00518, Migut.J00918, Migut.E01022, Migut.M01733, Migut.G00232, Migut.L01247, Migut.C00703, Migut.F01236, Migut.D02427, Migut.I00810, Migut.D00689, Migut.H00863, Migut.I00502, Migut.E00759, Migut.E00541,
Migut.O00872, Migut.M01012, Migut.A00677, Migut.N03183, Migut.K00646, Migut.L01073, Migut.B00545, Migut.F00904, Migut.D01930, Migut.N02682, Migut.K00690, Migut.N03152, Migut.N01745, Migut.N03343, Migut.F01006, Migut.D00184, Migut.H00131, Migut.A00840, Migut.H00704, Migut.B00740, Migut.H01321, Migut.F01326, Migut.D01896, Migut.D00968, Migut.E01302,
Migut.D01742, Migut.O00290, Migut.H00864, Migut.G01251, Migut.G01016, Migut.G00293, Migut.E01102, Migut.B01036, Migut.L01117, Migut.M00973, Migut.L01113, Migut.B01228, Migut.H02116, Migut.L00547, Migut.H01465, Migut.M00599, Migut.B01782, Migut.I00580, Migut.A00439, Migut.N02462, Migut.N01102, Migut.E01017, Migut.F01175, Migut.K00362, Migut.L00667,
Migut.H01981, Migut.B01069, Migut.F00890, Migut.D01491, Migut.K00333, Migut.N02823, Migut.N00040, Migut.K00396, Migut.E01249, Migut.L00166, Migut.M00208, Migut.E01600, Migut.F01671, Migut.I00545, Migut.B00989, Migut.M01229, Migut.N00771, Migut.L01053, Migut.D00766, Migut.D00507, Migut.D00214, Migut.I00905, Migut.D01741, Migut.L01516, Migut.G01135,
Migut.N02259, Migut.I00499, Migut.N00999, Migut.N01791, Migut.G00034, Migut.H01007, Migut.I00127, Migut.M00229, Migut.M00503, Migut.O00774, Migut.B00934, Migut.H00381, Migut.O00310, Migut.F01460, Migut.B00903, Migut.K00908, Migut.J01116, Migut.A00109, Migut.F01700, Migut.K01398, Migut.F01896, Migut.C00521, Migut.J00707, Migut.N00812, Migut.O00009,
Migut.E01125, Migut.D02195, Migut.N02538, Migut.H02456, Migut.N02279, Migut.D02313, Migut.L02009, Migut.B01832, Migut.M00623, Migut.I00623, Migut.L00534, Migut.H01690, Migut.L00559, Migut.N00296, Migut.N02828, Migut.L00783, Migut.O00777, Migut.O00787, Migut.H01203, Migut.G00603, Migut.I00996, Migut.A00249, Migut.E01763, Migut.D01460, Migut.L01627,
Migut.N01629, Migut.J00589, Migut.N02787, Migut.N01436, Migut.I00495, Migut.B01821, Migut.A00718, Migut.F01820, Migut.B00920, Migut.N02878, Migut.O00354, Migut.I00033, Migut.I00837, Migut.E01622, Migut.J01107, Migut.H02492, Migut.F00736, Migut.B01286, Migut.L01842, Migut.K01372, Migut.N00169, Migut.D01538, Migut.K00656, Migut.I00057, Migut.I00701,
Migut.M00230, Migut.D00247, Migut.L01499, Migut.J01104, Migut.H02217, Migut.N01109, Migut.C00811, Migut.J00493, Migut.B01907, Migut.I00913, Migut.N00775, Migut.J00287, Migut.I00987, Migut.M00463, Migut.F02119, Migut.O00149, Migut.K00791, Migut.M01973, Migut.N02630, Migut.J01732, Migut.L00059, Migut.H01394, Migut.J00546, Migut.H02234, Migut.E01750,
Migut.A00657, Migut.C00636, Migut.O00902, Migut.J01790, Migut.D00047, Migut.B01676, Migut.D02160
